CDP-diacylglycerol biosynthesis in Pseudothermotoga thermarum DSM 5069

Class: Phospholipid metabolism. Proteins placed by automatic annotation (unreviewed entries).

Sub-pathway: CDP-diacylglycerol from sn-glycerol 3-phosphate
Step 3 of 3: phosphatidate cytidylyltransferase (EC 2.7.7.41). Genes: Theth_1785 (F7YVZ5)
  a 1,2-diacyl-sn-glycero-3-phosphate + CTP + H(+) = a CDP-1,2-diacyl-sn-glycerol + diphosphate [RHEA:16229]
